Inositol phosphate metabolism in Fermentimonas caenicola
Subsystem of KBase model GCF_000953535.1, a genome-scale metabolic model of Fermentimonas caenicola. It holds 3 reactions and 2 genes.
The model file names no subsystems; reactions are grouped by the subsystem or pathway that their identifiers have in BiGG, VMH, KEGG or MetaCyc, so a group may be only a fragment of its pathway.

1. 1D-myo-Inositol 1-phosphate phosphohydrolase (rxn00881_c0), EC 3.1.3.25
   H2O + Inositol 1-phosphate -> Phosphate + L-Inositol  (cytosol)
   Genes: ING2E5B_RS06325

2. 1D-myo-Inositol 4-phosphate phosphohydrolase (rxn00882_c0), EC 3.1.3.25
   H2O + Inositol 4-phosphate -> Phosphate + L-Inositol  (cytosol)
   Genes: ING2E5B_RS06325

3. 2,4,6/3,5-Pentahydroxycyclohexanone hydro-lyase (rxn02007_c0), EC 4.2.1.44
   2-Inosose -> H2O + DKDI  (cytosol)
   Genes: ING2E5B_RS07585

Genes: ING2E5B_RS06325, ING2E5B_RS07585